Peptidoglycan biosynthesis in Mycoplana dimorpha

Class: Cell wall biogenesis. Proteins placed by automatic annotation (unreviewed entries).

Member: D-alanine--D-alanine ligase (EC 6.3.2.4). Genes: ddl (C7449_10897, A0A2T5AZB5)
  2 D-alanine + ATP = D-alanyl-D-alanine + ADP + phosphate + H(+) [RHEA:11224]
Member: UDP-N-acetylmuramate dehydrogenase (EC 1.3.1.98). Genes: murB (C7449_10899, A0A2T5AZ92)
  UDP-N-acetyl-alpha-D-muramate + NADP(+) = UDP-N-acetyl-3-O-(1-carboxyvinyl)-alpha-D-glucosamine + NADPH + H(+) [RHEA:12248]
Member: glutamate racemase (EC 5.1.1.3). Genes: murI (C7449_11071, A0A2T5ATY7)
  L-glutamate = D-glutamate [RHEA:12813]
Member: UDP-N-acetylmuramoyl-L-alanine--D-glutamate ligase (EC 6.3.2.9). Genes: murD (C7449_108103, A0A2T5AZ89)
  UDP-N-acetyl-alpha-D-muramoyl-L-alanine + D-glutamate + ATP = UDP-N-acetyl-alpha-D-muramoyl-L-alanyl-D-glutamate + ADP + phosphate + H(+) [RHEA:16429]
Member: UDP-N-acetylglucosamine 1-carboxyvinyltransferase (EC 2.5.1.7). Genes: murA (C7449_102542, A0A2T5BF99)
  phosphoenolpyruvate + UDP-N-acetyl-alpha-D-glucosamine = UDP-N-acetyl-3-O-(1-carboxyvinyl)-alpha-D-glucosamine + phosphate [RHEA:18681]
Member: UDP-N-acetylmuramate--L-alanine ligase (EC 6.3.2.8). Genes: murC (C7449_108100, A0A2T5AZ93)
  UDP-N-acetyl-alpha-D-muramate + L-alanine + ATP = UDP-N-acetyl-alpha-D-muramoyl-L-alanine + ADP + phosphate + H(+) [RHEA:23372]
Member: UDP-N-acetylmuramoyl-L-alanyl-D-glutamate--2,6-diaminopimelate ligase (EC 6.3.2.13). Genes: murE (C7449_108106, A0A2T5AZB8)
  UDP-N-acetyl-alpha-D-muramoyl-L-alanyl-D-glutamate + meso-2,6-diaminopimelate + ATP = UDP-N-acetyl-alpha-D-muramoyl-L-alanyl-gamma-D-glutamyl-meso-2,6-diaminopimelate + ADP + phosphate + H(+) [RHEA:23676]
Member: peptidoglycan glycosyltransferase (EC 2.4.99.28). Genes: C7449_105231 (A0A2T5B5V4), mtgA (C7449_103363, A0A2T5BBL7), C7449_102102 (A0A2T5BED6), C7449_101296 (A0A2T5BI05), C7449_101590 (A0A2T5BIW5)
  [GlcNAc-(1->4)-Mur2Ac(oyl-L-Ala-gamma-D-Glu-L-Lys-D-Ala-D-Ala)](n)-di-trans,octa-cis-undecaprenyl diphosphate + beta-D-GlcNAc-(1->4)-Mur2Ac(oyl-L-Ala-gamma-D-Glu-L-Lys-D-Ala-D-Ala)-di-trans,octa-cis-undecaprenyl diphosphate = [GlcNAc-(1->4)-Mur2Ac(oyl-L-Ala-gamma-D-Glu-L-Lys-D-Ala-D-Ala)](n+1)-di-trans,octa-cis-undecaprenyl diphosphate + di-trans,octa-cis-undecaprenyl diphosphate + H(+) [RHEA:23708]
Member: UDP-N-acetylmuramoyl-tripeptide--D-alanyl-D-alanine ligase (EC 6.3.2.10). Genes: murF (C7449_108105, A0A2T5AZ97)
  D-alanyl-D-alanine + UDP-N-acetyl-alpha-D-muramoyl-L-alanyl-gamma-D-glutamyl-meso-2,6-diaminopimelate + ATP = UDP-N-acetyl-alpha-D-muramoyl-L-alanyl-gamma-D-glutamyl-meso-2,6-diaminopimeloyl-D-alanyl-D-alanine + ADP + phosphate + H(+) [RHEA:28374]
Member: phospho-N-acetylmuramoyl-pentapeptide-transferase (EC 2.7.8.13). Genes: mraY (C7449_108104, A0A2T5AZ98)
  UDP-N-acetyl-alpha-D-muramoyl-L-alanyl-gamma-D-glutamyl-meso-2,6-diaminopimeloyl-D-alanyl-D-alanine + di-trans,octa-cis-undecaprenyl phosphate = di-trans,octa-cis-undecaprenyl diphospho-N-acetyl-alpha-D-muramoyl-L-alanyl-D-glutamyl-meso-2,6-diaminopimeloyl-D-alanyl-D-alanine + UMP [RHEA:28386]
Member: undecaprenyldiphospho-muramoylpentapeptide beta-N-acetylglucosaminyltransferase (EC 2.4.1.227). Genes: murG (C7449_108101, A0A2T5AZF1)
  di-trans,octa-cis-undecaprenyl diphospho-N-acetyl-alpha-D-muramoyl-L-alanyl-D-glutamyl-meso-2,6-diaminopimeloyl-D-alanyl-D-alanine + UDP-N-acetyl-alpha-D-glucosamine = di-trans,octa-cis-undecaprenyl diphospho-[N-acetyl-alpha-D-glucosaminyl-(1->4)]-N-acetyl-alpha-D-muramoyl-L-alanyl-D-glutamyl-meso-2,6-diaminopimeloyl-D-alanyl-D-alanine + UDP + H(+) [RHEA:31227]
Other members. Genes: C7449_108137 (A0A2T5AZE1), C7449_105348 (A0A2T5B624), C7449_10414 (A0A2T5B7J3), C7449_104123 (A0A2T5B7V8), C7449_104247 (A0A2T5B890), C7449_104420 (A0A2T5B8M4), C7449_1036 (A0A2T5BAN2), C7449_103547 (A0A2T5BC16), murJ (C7449_102407, A0A2T5BF75), C7449_10127 (A0A2T5BH85), C7449_10128 (A0A2T5BH93), C7449_101158 (A0A2T5BHL6), C7449_101405 (A0A2T5BID2)
